Organism: Coffea canephora
Source: MapMan bin assignment (PLAZA 5.0)

Genes assigned to this bin (1):
- Cc00_g15050

MapMan bin: Amino acid metabolism > degradation > branched-chain amino acid > leucine > methylcrotonoyl-CoA carboxylase heterodimer > subunit alpha
Identifier: 4.2.7.5.1.1
Parent bin: Amino acid metabolism > degradation > branched-chain amino acid > leucine > methylcrotonoyl-CoA carboxylase heterodimer
